# DCAR_020697 targets

Organism: Daucus carota
Source: PlantRegMap
Method: promoter scan with the factor's binding motif, no further support

Genes with the motif in their promoter (449):
DCAR_029856, DCAR_009287, DCAR_016189, DCAR_008497, DCAR_017210, DCAR_010407, DCAR_030955, DCAR_025079, DCAR_003428, DCAR_024923, DCAR_015710, DCAR_028133, DCAR_002903, DCAR_028004, DCAR_026461, DCAR_002244, DCAR_027891, DCAR_023133, DCAR_020826, DCAR_011574, DCAR_007798, DCAR_006402, DCAR_027337, DCAR_006308, DCAR_021876,
DCAR_011849, DCAR_032099, DCAR_018603, DCAR_003586, DCAR_000308, DCAR_006142, DCAR_017572, DCAR_028146, DCAR_010486, DCAR_008589, DCAR_003291, DCAR_025340, DCAR_032395, DCAR_016128, DCAR_027715, DCAR_031628, DCAR_003549, DCAR_007820, DCAR_018935, DCAR_011884, DCAR_015815, DCAR_001600, DCAR_006948, DCAR_030608, DCAR_015642,
DCAR_021045, DCAR_020446, DCAR_022860, DCAR_010118, DCAR_008232, DCAR_028042, DCAR_011896, DCAR_002425, DCAR_003293, DCAR_003283, DCAR_004684, DCAR_024349, DCAR_011941, DCAR_008384, DCAR_020784, DCAR_009737, DCAR_031774, DCAR_013657, DCAR_006132, DCAR_030112, DCAR_032447, DCAR_027893, DCAR_023288, DCAR_027274, DCAR_017491,
DCAR_008247, DCAR_021594, DCAR_014063, DCAR_000195, DCAR_013647, DCAR_027011, DCAR_024317, DCAR_004221, DCAR_029573, DCAR_005551, DCAR_016903, DCAR_006351, DCAR_019515, DCAR_016364, DCAR_027595, DCAR_023962, DCAR_024450, DCAR_023616, DCAR_031870, DCAR_001927, DCAR_002077, DCAR_024467, DCAR_014947, DCAR_008045, DCAR_010496,
DCAR_020812, DCAR_030498, DCAR_006943, DCAR_017197, DCAR_011002, DCAR_004520, DCAR_005408, DCAR_009178, DCAR_005441, DCAR_004206, DCAR_002191, DCAR_005664, DCAR_020821, DCAR_008771, DCAR_020145, DCAR_006956, DCAR_024925, DCAR_019257, DCAR_001679, DCAR_002444, DCAR_001190, DCAR_025995, DCAR_020878, DCAR_016914, DCAR_000865,
DCAR_010717, DCAR_009590, DCAR_022733, DCAR_019912, DCAR_021250, DCAR_010883, DCAR_029661, DCAR_024018, DCAR_031666, DCAR_025072, DCAR_019146, DCAR_030058, DCAR_010515, DCAR_008689, DCAR_023994, DCAR_019834, DCAR_001162, DCAR_016459, DCAR_005011, DCAR_015253, DCAR_005429, DCAR_014952, DCAR_021808, DCAR_008077, DCAR_026488,
DCAR_018525, DCAR_015968, DCAR_031732, DCAR_020069, DCAR_014400, DCAR_008959, DCAR_013493, DCAR_029594, DCAR_027892, DCAR_012020, DCAR_030884, DCAR_010465, DCAR_029486, DCAR_007972, DCAR_018914, DCAR_005655, DCAR_027362, DCAR_030402, DCAR_017496, DCAR_015257, DCAR_012010, DCAR_028118, DCAR_031833, DCAR_012422, DCAR_022669,
DCAR_018808, DCAR_027126, DCAR_031562, DCAR_005839, DCAR_020957, DCAR_027199, DCAR_015182, DCAR_003410, DCAR_018961, DCAR_021070, DCAR_004438, DCAR_018369, DCAR_015284, DCAR_019718, DCAR_015273, DCAR_026415, DCAR_027010, DCAR_008615, DCAR_021807, DCAR_027242, DCAR_030389, DCAR_025136, DCAR_011459, DCAR_004256, DCAR_003438,
DCAR_002728, DCAR_017811, DCAR_000068, DCAR_021054, DCAR_029294, DCAR_003360, DCAR_010870, DCAR_024040, DCAR_017032, DCAR_029800, DCAR_007846, DCAR_022705, DCAR_015477, DCAR_025195, DCAR_031262, DCAR_029874, DCAR_003089, DCAR_019889, DCAR_011257, DCAR_021592, DCAR_013297, DCAR_001364, DCAR_009475, DCAR_030403, DCAR_023738,
DCAR_018090, DCAR_005026, DCAR_006283, DCAR_005318, DCAR_024918, DCAR_027012, DCAR_010808, DCAR_018169, DCAR_012500, DCAR_014449, DCAR_022645, DCAR_025608, DCAR_009124, DCAR_004175, DCAR_023732, DCAR_025976, DCAR_012099, DCAR_013103, DCAR_025455, DCAR_007404, DCAR_023159, DCAR_031034, DCAR_004211, DCAR_022634, DCAR_007370,
DCAR_012749, DCAR_029244, DCAR_020026, DCAR_003994, DCAR_012722, DCAR_024931, DCAR_004215, DCAR_002047, DCAR_002399, DCAR_012173, DCAR_009940, DCAR_017490, DCAR_029738, DCAR_014499, DCAR_032455, DCAR_032477, DCAR_025015, DCAR_006153, DCAR_014550, DCAR_011831, DCAR_001581, DCAR_031961, DCAR_018986, DCAR_022103, DCAR_017709,
DCAR_029167, DCAR_024669, DCAR_025586, DCAR_011738, DCAR_022839, DCAR_018000, DCAR_031377, DCAR_020610, DCAR_005569, DCAR_031448, DCAR_027204, DCAR_015439, DCAR_002185, DCAR_008246, DCAR_027354, DCAR_007626, DCAR_013696, DCAR_002475, DCAR_005682, DCAR_019957, DCAR_002402, DCAR_006765, DCAR_016021, DCAR_003350, DCAR_026379,
DCAR_015934, DCAR_013287, DCAR_019255, DCAR_031828, DCAR_030981, DCAR_014979, DCAR_020820, DCAR_013867, DCAR_001989, DCAR_005554, DCAR_004290, DCAR_002095, DCAR_025648, DCAR_029156, DCAR_023918, DCAR_030401, DCAR_032217, DCAR_024596, DCAR_007042, DCAR_031122, DCAR_000788, DCAR_024579, DCAR_003104, DCAR_023811, DCAR_017181,
DCAR_027143, DCAR_015418, DCAR_001069, DCAR_003424, DCAR_004112, DCAR_018594, DCAR_012589, DCAR_023095, DCAR_022614, DCAR_021120, DCAR_024818, DCAR_013151, DCAR_011570, DCAR_002871, DCAR_029782, DCAR_011633, DCAR_026151, DCAR_022534, DCAR_018842, DCAR_004340, DCAR_002513, DCAR_030566, DCAR_022501, DCAR_009637, DCAR_013986,
DCAR_030680, DCAR_029783, DCAR_024660, DCAR_006413, DCAR_028828, DCAR_019223, DCAR_024332, DCAR_027294, DCAR_027562, DCAR_029641, DCAR_030090, DCAR_028280, DCAR_025338, DCAR_010322, DCAR_029936, DCAR_026184, DCAR_031427, DCAR_027594, DCAR_030682, DCAR_021853, DCAR_006077, DCAR_028530, DCAR_023277, DCAR_010844, DCAR_014102,
DCAR_030142, DCAR_012673, DCAR_021188, DCAR_025833, DCAR_007376, DCAR_000454, DCAR_002523, DCAR_013697, DCAR_030200, DCAR_026089, DCAR_003144, DCAR_026644, DCAR_004013, DCAR_027606, DCAR_028973, DCAR_023595, DCAR_026394, DCAR_005247, DCAR_008480, DCAR_027298, DCAR_003071, DCAR_014078, DCAR_004657, DCAR_030220, DCAR_021068,
DCAR_021464, DCAR_020707, DCAR_019836, DCAR_025640, DCAR_032449, DCAR_002009, DCAR_002008, DCAR_019682, DCAR_009748, DCAR_031714, DCAR_027009, DCAR_027154, DCAR_027834, DCAR_005489, DCAR_015094, DCAR_021649, DCAR_025413, DCAR_006504, DCAR_011644, DCAR_026710, DCAR_024356, DCAR_013177, DCAR_026937, DCAR_025585, DCAR_013711,
DCAR_026560, DCAR_006629, DCAR_025584, DCAR_003909, DCAR_003430, DCAR_012211, DCAR_005585, DCAR_019015, DCAR_003156, DCAR_029793, DCAR_026704, DCAR_006478, DCAR_027860, DCAR_000989, DCAR_014231, DCAR_020754, DCAR_025852, DCAR_005571, DCAR_006692, DCAR_032386, DCAR_020930, DCAR_007103, DCAR_028407, DCAR_023600
